Oxidative phosphorylation in Vreelandella sulfidaeris

Class: Energy metabolism. Proteins placed by automatic annotation (unreviewed entries).

Member: cytochrome-c oxidase (EC 7.1.1.9). Genes: ctaD (DQ400_16780, A0A365TJB7), ctaD (DQ400_16265, A0A365TKD9), ctaD (DQ400_06205, A0A365TPR6), ccoN (DQ400_06845, A0A365TQ95)
  4 Fe(II)-[cytochrome c] + O2 + 8 H(+)(in) = 4 Fe(III)-[cytochrome c] + 2 H2O + 4 H(+)(out) [RHEA:11436]
Other members. Genes: ccoP (DQ400_06830, A0A365TQY0)
